S-adenosylmethioninamine biosynthesis in Pluvianellus socialis

Class: Amine and polyamine biosynthesis. Proteins placed by automatic annotation (unreviewed entries).

Sub-pathway: S-adenosylmethioninamine from S-adenosyl-L-methionine
Step 1 of 1: adenosylmethionine decarboxylase (EC 4.1.1.50). Genes: Amd1 (PLUSOC_R12308, A0A7L3DNC6)
  S-adenosyl-L-methionine + H(+) = S-adenosyl 3-(methylsulfanyl)propylamine + CO2 [RHEA:15981]
